Mycobactin biosynthesis in Arthrobacter mobilis

Class: Siderophore biosynthesis. Proteins placed by automatic annotation (unreviewed entries).

Other members. Genes: HGG74_10605 (A0A7X6K613)
